2-deoxy-D-ribose 1-phosphate degradation in Celerinatantimonas diazotrophica

Class: Carbohydrate degradation. Proteins placed by automatic annotation (unreviewed entries).

Sub-pathway: D-glyceraldehyde 3-phosphate and acetaldehyde from 2-deoxy-alpha-D-ribose 1-phosphate
Step 2 of 2: deoxyribose-phosphate aldolase (EC 4.1.2.4). Genes: deoC (EV690_2350, A0A4R1J9P0)
  2-deoxy-D-ribose 5-phosphate = D-glyceraldehyde 3-phosphate + acetaldehyde [RHEA:12821]
